Regulon: Bostr.26675s0216 targets
Species: Boechera stricta
Database: PlantRegMap
Method: promoter motif matches that lie in conserved elements or pass the FunTFBS conservation filter

Targets with a functional binding site (FunTFBS) (7):
Bostr.1460s0013, Bostr.23794s0558, Bostr.25542s0020, Bostr.2570s0017, Bostr.29827s0178, Bostr.30275s0122, Bostr.7903s0019

Targets with a motif in a conserved element (101):
Bostr.0568s0139, Bostr.6864s0119, Bostr.25463s0397, Bostr.19424s0582, Bostr.19424s0906, Bostr.7128s0017, Bostr.2902s0201, Bostr.25993s0485, Bostr.29514s0053, Bostr.25219s0042, Bostr.5763s0038, Bostr.0556s0340, Bostr.19424s0993, Bostr.0556s0482, Bostr.7867s1529, Bostr.1460s0149, Bostr.13158s0143, Bostr.13671s0477, Bostr.7867s0046, Bostr.2902s0104, Bostr.24513s0161, Bostr.11488s0005, Bostr.23794s0634, Bostr.18473s0353, Bostr.26527s0121,
Bostr.10689s0064, Bostr.2902s0308, Bostr.12659s0387, Bostr.22252s0093, Bostr.19424s0034, Bostr.24513s0175, Bostr.26959s0256, Bostr.7867s0003, Bostr.13404s0004, Bostr.8819s0142, Bostr.12659s0334, Bostr.2902s0141, Bostr.30275s0062, Bostr.15697s0211, Bostr.6758s0084, Bostr.3288s0072, Bostr.1460s0213, Bostr.25219s0434, Bostr.22157s0062, Bostr.26959s0076, Bostr.10273s0274, Bostr.0556s0586, Bostr.13158s0162, Bostr.15697s0176, Bostr.30275s0147,
Bostr.26833s0880, Bostr.7128s0384, Bostr.0556s0703, Bostr.0556s0563, Bostr.18351s0233, Bostr.0556s0594, Bostr.0568s0104, Bostr.26833s0787, Bostr.0556s0399, Bostr.2570s0201, Bostr.13129s0001, Bostr.25993s0508, Bostr.0556s0095, Bostr.0124s0092, Bostr.7867s0707, Bostr.7867s1533, Bostr.25542s0202, Bostr.7867s1441, Bostr.25542s0177, Bostr.12659s0052, Bostr.26959s0312, Bostr.15697s0245, Bostr.19424s0912, Bostr.18351s0024, Bostr.25463s0312,
Bostr.29223s0057, Bostr.29044s0044, Bostr.0568s0549, Bostr.26959s0180, Bostr.25219s0333, Bostr.0556s0398, Bostr.26527s0122, Bostr.0568s0438, Bostr.27991s0202, Bostr.22157s0059, Bostr.7128s0167, Bostr.2983s0013, Bostr.19424s0157, Bostr.13129s0333, Bostr.0124s0127, Bostr.2128s0111, Bostr.15697s0295, Bostr.19424s0540, Bostr.13671s0232, Bostr.26833s0797, Bostr.13129s0227, Bostr.26527s0352, Bostr.25570s0007, Bostr.19424s0907, Bostr.1460s0150,
Bostr.2902s0140
